Organism: Aestuariivirga litoralis. Proteins placed by automatic annotation (unreviewed entries).

Member: anhydro-N-acetylmuramic acid kinase (EC 2.7.1.170). Genes: anmK (DK847_13380, A0A2W2ARD2)
  1,6-anhydro-N-acetyl-beta-muramate + ATP + H2O = N-acetyl-D-muramate 6-phosphate + ADP + H(+) [RHEA:24952]

Pathway: peptidoglycan recycling (cell wall biogenesis) in Aestuariivirga litoralis.
